CTP biosynthesis via de novo pathway in Odoribacter laneus YIT 12061

Class: Pyrimidine metabolism. Proteins placed by automatic annotation (unreviewed entries).

Sub-pathway: UDP from UMP (UMPK route)
Step 1 of 1: UMP kinase (EC 2.7.4.22). Genes: pyrH (HMPREF9449_02394, H1DJ15)
  UMP + ATP = UDP + ADP [RHEA:24400]

Sub-pathway: CTP from UDP
Step 2 of 2: CTP synthase (glutamine hydrolyzing) (EC 6.3.4.2). Genes: pyrG (HMPREF9449_01867, H1DHY1)
  UTP + L-glutamine + ATP + H2O = CTP + L-glutamate + ADP + phosphate + 2 H(+) [RHEA:26426]
  UTP + NH4(+) + ATP = CTP + ADP + phosphate + 2 H(+) [RHEA:16597]
  L-glutamine + H2O = L-glutamate + NH4(+) [RHEA:15889]
